Chromatin organisation > histone chaperone activities > FACT histone chaperone complex > component SPT16
Chlamydomonas reinhardtii, MapMan bin assignment (PLAZA 5.0)

Identifier: 12.2.2.1
Parent bin: Chromatin organisation > histone chaperone activities > FACT histone chaperone complex

Genes assigned to this bin (1):
- CHLRE_12g540076v5 (uncharacterized protein)
